# Acarbose and validamycin biosynthesis - Antarctobacter heliothermus
KEGG pathway aht00525
Organism: Antarctobacter heliothermus (Prokaryotes > Bacteria > Alphaproteobacteria > Antarctobacter)
Projected from a reference pathway through KEGG orthologs, so not all of it need apply to this organism.
Class: Metabolism > Biosynthesis of other secondary metabolites

Reactions:
- D-Glucose 1-phosphate => dTDP-glucose. dTTP + D-Glucose 1-phosphate <=> Diphosphate + dTDP-glucose (R02328, EC 2.7.7.24). Catalysed by glucose-1-phosphate thymidylyltransferase: rmlA (ANTHELSMS3_00031).
- dTDP-glucose => dTDP-4-oxo-6-deoxy-D-glucose. dTDP-glucose <=> dTDP-4-oxo-6-deoxy-D-glucose + H2O (R06513, EC 4.2.1.46). Catalysed by dTDP-glucose 4,6-dehydratase: ANTHELSMS3_00033.

Compounds on the reference map, across all species:
D-Glucose 1-phosphate; dTDP-glucose; dTDP-4-amino-4,6-dideoxy-D-glucose; Acarbose; dTDP-4-oxo-6-deoxy-D-glucose; Validamycin A; 2-epi-5-epi-Valiolone; 2-epi-5-epi-Valiolone 7-phosphate; 5-epi-Valiolone 7-phosphate; 5-epi-Valiolone; 2-Keto-5-epi-valiolone; Valienone; Valienone 7-phosphate; Salbostatin; Cetoniacytone A; Validoxylamine A; alpha-D-Sedoheptulopyranose 7-phosphate; Acarbose 7IV-phosphate; 5-epi-Valiolol 7-phosphate; 1-epi-Valienol 7-phosphate; 1,7-Diphospho-1-epi-valienol; NDP-1-epi-valienol 7-phosphate; dTDP-acarviose-7-phosphate; 1-epi-Valienol 1-phosphate; NDP-1-epi-valienol; Salbostatin 6'-phosphate; Validamine 7-phosphate; Validone 7-phosphate; Validoxylamine A 7'-phosphate; 2-Amino-5-epi-valiolone; 2-Aminovalienone; Cetoniacytone B; Validamycin B; Valienol 1-phosphate; GDP-valienol; Valienol 7-phosphate

Related pathways:
- Pentose phosphate pathway; Amino sugar and nucleotide sugar metabolism
